Organism: Anas platyrhynchos platyrhynchos. Proteins placed by automatic annotation (unreviewed entries).

Other members. Genes: CYP17A1 (U3IXW3)

Pathway: steroid biosynthesis (lipid metabolism) in Anas platyrhynchos platyrhynchos.
